Organism: Calamus simplicifolius
Source: MapMan bin assignment (PLAZA 5.0)

Genes assigned to this bin (1):
- CALSI_Maker00038260

MapMan bin: Photosynthesis > photophosphorylation > cytochrome b6/f complex > assembly > CCS cytochrome f/c6 maturation system (system II) > assembly factor (Ccs1/CcsB)
Identifier: 1.1.2.9.2.2
Parent bin: Photosynthesis > photophosphorylation > cytochrome b6/f complex > assembly > CCS cytochrome f/c6 maturation system (system II)
